Organism: Aspergillus brasiliensis CBS 101740. Proteins placed by automatic annotation (unreviewed entries).

Sub-pathway: (R)-lactate from methylglyoxal
Step 1 of 2: lactoylglutathione lyase (EC 4.4.1.5). Genes: ASPBRDRAFT_190969 (A0A1L9V154)
  (R)-S-lactoylglutathione = methylglyoxal + glutathione [RHEA:19069]
Step 2 of 2: hydroxyacylglutathione hydrolase (EC 3.1.2.6). Genes: ASPBRDRAFT_202333 (A0A1L9V054)
  an S-(2-hydroxyacyl)glutathione + H2O = a 2-hydroxy carboxylate + glutathione + H(+) [RHEA:21864]

Pathway: methylglyoxal degradation (secondary metabolite metabolism) in Aspergillus brasiliensis CBS 101740.
